Aminobenzoate degradation in Corynebacterium neomassiliense
Subsystem of 2079482.3 (emmamglass/ProbioticsAndWomensHealth), a genome-scale metabolic model of Corynebacterium neomassiliense. It holds 6 reactions and 11 genes.
The model file names no subsystems; reactions are grouped by the subsystem or pathway that their identifiers have in BiGG, VMH, KEGG or MetaCyc, so a group may be only a fragment of its pathway.
Gene identifiers with a prefix, such as cter:A606_00890, appear to be sequence matches in KEGG and can belong to other species.

1. Acylamide aminohydrolase, EC 3.5.1.4
   Benzamide + H2O → Benzoate + NH3  (cytosol)
   Genes: cter:A606_00890 or rhs:A3Q41_04741 or cgy:CGLY_10605 or cva:CVAR_1317 or lagg:B0E33_10030 or tpr:Tpau_0680

2. 4-Nitrophenylphosphatase, EC 3.1.3.1, 3.1.3.2, 3.1.3.41
   4-Nitrophenyl phosphate + H2O ⇌ PNP + Phosphate  (cytosol)
   Genes: hbo:Hbor_33150

3. vanillate:oxygen oxidoreductase (demethylating), EC 1.14.13.82
   Vanillate + NADH + O2 + H+ → H2O + NAD + Formaldehyde + Protocatechuate  (cytosol)
   Genes: aoa:dqs_2137 or bpsl:WS57_01930

4. Benzoyl phosphate phosphohydrolase, EC 3.6.1.7
   Benzoyl phosphate + H2O → Phosphate + H+ + Benzoate  (cytosol)
   Genes: cva:CVAR_1725

5. rxn07627, EC 1.14.13.-
   Thiobenzamide + NADPH + O2 + H+ ⇌ Thiobenzamide S-oxide + H2O + NADP  (cytosol)
   Genes: cgy:CGLY_00855

6. rxn07628, EC 1.14.13.-
   Thiobenzamide S-oxide + NADPH + O2 + H+ ⇌ Thiobenzamide S,S-dioxide + H2O + NADP  (cytosol)
   Genes: cgy:CGLY_00855